Glycosylphosphatidylinositol-anchor biosynthesis in Cellulomonas humilata

Class: Glycolipid biosynthesis. Proteins placed by automatic annotation (unreviewed entries).

Other members. Genes: HP550_11435 (A0A7Y6DXY3)
